Regulon: MLOC_5372 targets
Species: Hordeum vulgare
Database: PlantRegMap
Method: promoter motif matches that lie in conserved elements or pass the FunTFBS conservation filter

Targets with a functional binding site (FunTFBS) (8):
MLOC_17760, MLOC_34869, MLOC_51300, MLOC_55123, MLOC_55986, MLOC_76498, MLOC_81120, MLOC_81502

Targets with a motif in a conserved element (21):
EPlHVUG00000010064, MLOC_11419, MLOC_1250, MLOC_14084, MLOC_15219, MLOC_15544, MLOC_18151, MLOC_18613, MLOC_3970, MLOC_4404, MLOC_48938, MLOC_4933, MLOC_49966, MLOC_58314, MLOC_59493, MLOC_62155, MLOC_66521, MLOC_66713, MLOC_68517, MLOC_69401, MLOC_73243
